One subsystem of EMBL GEMs Thermoactinomyces vulgaris NRRL F 5595, a genome-scale metabolic model of Thermoactinomyces vulgaris NRRL F 5595: 4 reactions and 3 genes.
The model file names no subsystems; reactions are grouped by the subsystem or pathway that their identifiers have in BiGG, VMH, KEGG or MetaCyc, so a group may be only a fragment of its pathway.

- 5-Amino-1-(5-Phospho-D-ribosyl)imidazole-4-carboxamide + ATP + Formate => ADP + 5-Formamido-1-(5-phospho-D-ribosyl)imidazole-4-carboxamide + Phosphate in the cytosol. AICART2 (EC 6.3.4.23), no gene assigned.
- ATP + Deoxyguanosine => ADP + DGMP + H+ in the cytosol. Deoxyguanosine kinase (EC 2.7.1.113, 2.7.1.145, 2.7.1.74), encoded by WP_022738211.1.
- Guanosine + H2O => Guanine + D-Ribose in the cytosol. Gnnuc (EC 3.2.2.8), encoded by WP_054096447.1.
- ATP + IDP => ADP + ITP in the cytosol. Nucleoside diphosphate kinase  ATPIDP (EC 2.7.4.6), encoded by WP_022738469.1.

Genes: WP_022738211.1, WP_054096447.1, WP_022738469.1

Subsystem: Purine metabolism